Organism: Thiocystis violascens DSM 198. Proteins placed by automatic annotation (unreviewed entries).

Sub-pathway: L-serine from 3-phospho-D-glycerate
Step 2 of 3: phosphoserine transaminase (EC 2.6.1.52). Genes: serC (Thivi_0640, I3Y6S6), serC (Thivi_2121, I3YAQ4)
  O-phospho-L-serine + 2-oxoglutarate = 3-phosphooxypyruvate + L-glutamate [RHEA:14329]
  4-(phosphooxy)-L-threonine + 2-oxoglutarate = (R)-3-hydroxy-2-oxo-4-phosphooxybutanoate + L-glutamate [RHEA:16573]
Step 3 of 3: phosphoserine phosphatase (EC 3.1.3.3). Genes: Thivi_0217 (I3Y5L9)
  O-phospho-L-serine + H2O = L-serine + phosphate [RHEA:21208]
  O-phospho-D-serine + H2O = D-serine + phosphate [RHEA:24873]

Pathway: L-serine biosynthesis (amino-acid biosynthesis) in Thiocystis violascens DSM 198.
